Organism: Utricularia gibba
Source: PlantRegMap
Method: promoter motif matches that lie in conserved elements or pass the FunTFBS conservation filter

Targets with a functional binding site (FunTFBS) (133):
Scf00001.g216, Scf00001.g227, Scf00002.g420, Scf00002.g452, Scf00002.g510, Scf00003.g606, Scf00004.g798, Scf00004.g799, Scf00004.g816, Scf00004.g913, Scf00005.g967, Scf00006.g1121, Scf00007.g1227, Scf00007.g1334, Scf00008.g1381, Scf00010.g1704, Scf00013.g2034, Scf00016.g2310, Scf00017.g2484, Scf00017.g2486, Scf00022.g3050, Scf00024.g3227, Scf00024.g3228, Scf00025.g3276, Scf00026.g3404,
Scf00028.g3610, Scf00029.g3721, Scf00031.g3904, Scf00038.g4529, Scf00041.g4775, Scf00044.g5034, Scf00045.g5100, Scf00046.g5134, Scf00046.g5187, Scf00047.g5278, Scf00048.g5322, Scf00050.g5437, Scf00053.g5664, Scf00053.g5669, Scf00053.g5704, Scf00057.g5976, Scf00060.g6154, Scf00060.g6155, Scf00061.g6247, Scf00064.g6456, Scf00071.g6845, Scf00074.g6979, Scf00076.g7081, Scf00078.g7254, Scf00079.g7286,
Scf00081.g7423, Scf00082.g7514, Scf00083.g7569, Scf00089.g7880, Scf00092.g8039, Scf00093.g8077, Scf00096.g8237, Scf00097.g8319, Scf00102.g8573, Scf00118.g9365, Scf00121.g9475, Scf00121.g9476, Scf00130.g9901, Scf00141.g10323, Scf00175.g11550, Scf00177.g11574, Scf00182.g11725, Scf00190.g11981, Scf00190.g11982, Scf00190.g11983, Scf00201.g12381, Scf00208.g12619, Scf00229.g13230, Scf00229.g13231, Scf00229.g13245,
Scf00244.g13634, Scf00264.g14119, Scf00268.g14236, Scf00275.g14395, Scf00276.g14410, Scf00290.g14764, Scf00293.g14837, Scf00297.g14942, Scf00297.g14947, Scf00297.g14948, Scf00318.g15359, Scf00331.g15623, Scf00331.g15624, Scf00343.g15875, Scf00344.g15912, Scf00353.g16110, Scf00354.g16136, Scf00354.g16137, Scf00371.g16456, Scf00373.g16479, Scf00374.g16503, Scf00380.g16636, Scf00387.g16757, Scf00390.g16813, Scf00392.g16854,
Scf00414.g17259, Scf00422.g17395, Scf00430.g17530, Scf00441.g17732, Scf00464.g18108, Scf00485.g18435, Scf00493.g18566, Scf00506.g18768, Scf00530.g19070, Scf00557.g19431, Scf00577.g19689, Scf00586.g19786, Scf00603.g19983, Scf00609.g20057, Scf00624.g20180, Scf00635.g20303, Scf00674.g20703, Scf00699.g20929, Scf00700.g20938, Scf00710.g21033, Scf00736.g21286, Scf00748.g21391, Scf00761.g21516, Scf00773.g21637, Scf00789.g21779,
Scf00818.g22006, Scf00846.g22220, Scf00855.g22287, Scf00976.g23064, Scf01060.g23514, Scf01183.g24075, Scf01186.g24084, Scf01272.g24368

Targets with a motif in a conserved element (380):
Scf00483.g18406, Scf00584.g19763, Scf00768.g21581, Scf00020.g2823, Scf00428.g17490, Scf00303.g15079, Scf00488.g18503, Scf00735.g21277, Scf00287.g14701, Scf00001.g125, Scf00241.g13573, Scf00374.g16508, Scf00105.g8716, Scf00046.g5130, Scf00056.g5919, Scf00349.g16005, Scf00019.g2677, Scf00295.g14895, Scf00047.g5253, Scf00017.g2442, Scf00082.g7477, Scf00316.g15332, Scf00057.g5996, Scf00106.g8753, Scf00046.g5201,
Scf00268.g14229, Scf00029.g3710, Scf00474.g18260, Scf00003.g693, Scf00118.g9362, Scf00152.g10719, Scf00210.g12653, Scf00154.g10776, Scf00880.g22453, Scf00940.g22840, Scf00016.g2335, Scf00030.g3798, Scf00812.g21957, Scf00806.g21924, Scf00186.g11841, Scf00196.g12211, Scf00041.g4794, Scf00742.g21337, Scf00413.g17237, Scf00032.g4000, Scf00902.g22607, Scf00760.g21506, Scf00338.g15782, Scf00010.g1643, Scf00025.g3297,
Scf00153.g10749, Scf00616.g20109, Scf00050.g5445, Scf00078.g7227, Scf00153.g10737, Scf00288.g14729, Scf00086.g7697, Scf00030.g3799, Scf00007.g1204, Scf00082.g7452, Scf00121.g9501, Scf00273.g14350, Scf00045.g5097, Scf00466.g18143, Scf00230.g13281, Scf00055.g5821, Scf00014.g2075, Scf00120.g9441, Scf00001.g276, Scf00633.g20281, Scf00539.g19194, Scf00104.g8683, Scf00488.g18510, Scf00428.g17507, Scf00009.g1487,
Scf00022.g3069, Scf00022.g3044, Scf00115.g9191, Scf00140.g10278, Scf00100.g8440, Scf01162.g24004, Scf00889.g22514, Scf00115.g9204, Scf00691.g20855, Scf00096.g8261, Scf00133.g10027, Scf00323.g15457, Scf00100.g8455, Scf00053.g5673, Scf00127.g9770, Scf00041.g4793, Scf00488.g18505, Scf00045.g5063, Scf00052.g5583, Scf00049.g5380, Scf00018.g2602, Scf00109.g8883, Scf00016.g2317, Scf00005.g963, Scf00681.g20762,
Scf00350.g16031, Scf00288.g14736, Scf00137.g10155, Scf00040.g4664, Scf00543.g19265, Scf00339.g15803, Scf00599.g19929, Scf00093.g8076, Scf00024.g3238, Scf00163.g11182, Scf00261.g14055, Scf00441.g17733, Scf00294.g14866, Scf00043.g4955, Scf00203.g12449, Scf00314.g15281, Scf00394.g16883, Scf00063.g6370, Scf00536.g19155, Scf00003.g619, Scf00713.g21061, Scf00028.g3524, Scf00051.g5506, Scf00084.g7600, Scf00020.g2802,
Scf00137.g10156, Scf00233.g13364, Scf01280.g24396, Scf00076.g7091, Scf00267.g14198, Scf00087.g7755, Scf01170.g24029, Scf01153.g23968, Scf00294.g14867, Scf00018.g2617, Scf00269.g14257, Scf00239.g13536, Scf00012.g1880, Scf00147.g10512, Scf00163.g11183, Scf00831.g22088, Scf00195.g12157, Scf00006.g1125, Scf00004.g834, Scf00880.g22454, Scf00001.g147, Scf00497.g18635, Scf00039.g4619, Scf00151.g10670, Scf00586.g19796,
Scf00001.g116, Scf00340.g15826, Scf00098.g8383, Scf00050.g5455, Scf00155.g10826, Scf00221.g13016, Scf00050.g5440, Scf00122.g9542, Scf01087.g23656, Scf00210.g12652, Scf00306.g15133, Scf00188.g11918, Scf00277.g14449, Scf00077.g7182, Scf00258.g13982, Scf00089.g7871, Scf00863.g22326, Scf00076.g7116, Scf00348.g15981, Scf00126.g9746, Scf00642.g20379, Scf00160.g11060, Scf00111.g9008, Scf00160.g11051, Scf00001.g288,
Scf00031.g3902, Scf00026.g3419, Scf00085.g7664, Scf00041.g4783, Scf01171.g24036, Scf00115.g9179, Scf00198.g12278, Scf00286.g14687, Scf00783.g21726, Scf00042.g4810, Scf00008.g1363, Scf00030.g3778, Scf00112.g9064, Scf00801.g21878, Scf00290.g14785, Scf00132.g9982, Scf00309.g15210, Scf00002.g496, Scf00785.g21737, Scf00051.g5565, Scf00076.g7092, Scf00791.g21790, Scf00412.g17224, Scf00019.g2752, Scf00401.g17033,
Scf00079.g7299, Scf00021.g2953, Scf00049.g5354, Scf00416.g17294, Scf00105.g8735, Scf00099.g8418, Scf00151.g10675, Scf00290.g14784, Scf00851.g22257, Scf00091.g7994, Scf00304.g15086, Scf00046.g5196, Scf00034.g4155, Scf00004.g794, Scf00428.g17489, Scf00001.g292, Scf00074.g6992, Scf00058.g6021, Scf00242.g13596, Scf00113.g9106, Scf00160.g11023, Scf01002.g23203, Scf00076.g7102, Scf00013.g1988, Scf00072.g6908,
Scf00052.g5569, Scf00032.g3960, Scf00019.g2751, Scf00013.g2023, Scf00377.g16568, Scf00192.g12057, Scf00034.g4134, Scf00201.g12358, Scf00114.g9151, Scf01079.g23618, Scf00320.g15406, Scf00055.g5823, Scf00437.g17666, Scf00078.g7196, Scf00047.g5254, Scf00868.g22369, Scf00081.g7434, Scf00242.g13595, Scf00530.g19076, Scf00153.g10738, Scf00200.g12343, Scf00642.g20378, Scf00400.g17003, Scf00799.g21859, Scf00155.g10808,
Scf00006.g1180, Scf00059.g6125, Scf00017.g2429, Scf00509.g18802, Scf00001.g139, Scf00111.g9004, Scf00019.g2644, Scf00064.g6446, Scf00004.g801, Scf00271.g14314, Scf00612.g20086, Scf00044.g5005, Scf00555.g19397, Scf00001.g180, Scf00627.g20215, Scf00104.g8653, Scf00370.g16432, Scf00493.g18583, Scf00024.g3179, Scf00688.g20813, Scf00155.g10807, Scf00145.g10430, Scf00926.g22763, Scf00108.g8876, Scf00044.g4981,
Scf00041.g4782, Scf00032.g3959, Scf00568.g19563, Scf00196.g12210, Scf01012.g23249, Scf00086.g7698, Scf00282.g14582, Scf00520.g18975, Scf00059.g6128, Scf00048.g5325, Scf00140.g10276, Scf01035.g23388, Scf00295.g14896, Scf00074.g6984, Scf00440.g17715, Scf00001.g231, Scf00348.g15985, Scf00452.g17913, Scf00348.g15982, Scf00162.g11126, Scf00371.g16447, Scf00290.g14783, Scf00122.g9519, Scf00394.g16884, Scf00001.g315,
Scf00042.g4831, Scf00276.g14415, Scf00028.g3561, Scf00060.g6202, Scf00682.g20769, Scf00576.g19679, Scf00415.g17267, Scf00002.g428, Scf00082.g7476, Scf00192.g12063, Scf00017.g2438, Scf00002.g567, Scf00116.g9248, Scf00169.g11355, Scf01042.g23426, Scf00221.g13015, Scf01055.g23486, Scf00577.g19692, Scf00768.g21580, Scf00282.g14589, Scf00119.g9414, Scf00346.g15956, Scf00302.g15049, Scf00723.g21150, Scf00231.g13302,
Scf00048.g5326, Scf00039.g4603, Scf00899.g22586, Scf00417.g17327, Scf00017.g2468, Scf00001.g120, Scf00028.g3626, Scf00367.g16366, Scf00103.g8625, Scf00488.g18511, Scf01153.g23967, Scf00288.g14737, Scf00002.g495, Scf00759.g21497, Scf00004.g800, Scf01148.g23935, Scf00376.g16539, Scf00471.g18219, Scf00765.g21555, Scf00142.g10358, Scf00373.g16491, Scf00969.g23030, Scf00092.g8037, Scf00730.g21233, Scf00069.g6774,
Scf00038.g4506, Scf00091.g7968, Scf00082.g7515, Scf00121.g9499, Scf00572.g19618, Scf00940.g22839, Scf01147.g23928, Scf00107.g8800, Scf01182.g24069, Scf00414.g17255, Scf00010.g1644, Scf00078.g7228, Scf00232.g13345, Scf00039.g4618, Scf00133.g10028, Scf00960.g22974, Scf00591.g19850, Scf00506.g18762, Scf00536.g19164, Scf00075.g7064, Scf00230.g13280, Scf00010.g1646, Scf00056.g5918, Scf00260.g14035, Scf00591.g19855,
Scf00056.g5871, Scf00401.g17034, Scf00526.g19026, Scf00018.g2540, Scf00074.g6985

Regulon: Scf00290.g14765 targets
